Pathway: Nicotinate and nicotinamide metabolism - Candidatus Pelagisphaera phototrophica
KEGG pathway ppht00760
Organism: Candidatus Pelagisphaera phototrophica (Prokaryotes > Bacteria > Verrucomicrobiota > Pelagisphaera)
Genes are placed on KEGG's reference pathway by orthology. The organism may not use every step.
Class: Metabolism > Metabolism of cofactors and vitamins

NAD biosynthesis, aspartate => quinolinate => NAD (module M00115, complete in this genome):
1) L-Aspartate => Iminoaspartate. L-Aspartate + Oxygen <=> Iminoaspartate + Hydrogen peroxide (R00481, EC 1.4.3.16). Catalysed by L-aspartate oxidase: nadB (GA004_05880).
2) Iminoaspartate => Quinolinate. Quinolinate + 2 H2O + Orthophosphate <=> Iminoaspartate + Glycerone phosphate (R04292, EC 2.5.1.72). Catalysed by quinolinate synthase: nadA (GA004_05875).
3) Quinolinate => Nicotinate D-ribonucleotide. Nicotinate D-ribonucleotide + Diphosphate + CO2 <=> Quinolinate + 5-Phospho-alpha-D-ribose 1-diphosphate (R03348, EC 2.4.2.19). Catalysed by nicotinate-nucleotide pyrophosphorylase (carboxylating): nadC (GA004_05800).
4) Nicotinate D-ribonucleotide <=> Deamino-NAD+. ATP + Nicotinate D-ribonucleotide <=> Diphosphate + Deamino-NAD+ (R03005, EC 2.7.7.18). Catalysed by nicotinate-nucleotide adenylyltransferase: nadD (GA004_03155).
5) Deamino-NAD+ => NAD+. ATP + Deamino-NAD+ + L-Glutamine + H2O <=> AMP + Diphosphate + NAD+ + L-Glutamate (R00257, EC 6.3.5.1). Catalysed by NAD+ synthase (glutamine-hydrolysing): GA004_12430.

Further reactions:
* Nicotinate D-ribonucleotide => Nicotinate D-ribonucleoside. Nicotinate D-ribonucleotide + H2O <=> Nicotinate D-ribonucleoside + Orthophosphate (R03346, EC 3.1.3.5). Catalysed by 5'/3'-nucleotidase: surE (GA004_06845).
* Nicotinate D-ribonucleoside <=> Nicotinate. Nicotinate D-ribonucleoside + Orthophosphate <=> Nicotinate + alpha-D-Ribose 1-phosphate + H+ (R02295, EC 2.4.2.1). Catalysed by purine-nucleoside phosphorylase: GA004_13660.
* Nicotinamide D-ribonucleotide <=> NAD+. ATP + Nicotinamide D-ribonucleotide <=> Diphosphate + NAD+ (R00137, EC 2.7.7.18). Catalysed by nicotinate-nucleotide adenylyltransferase: nadD.
* NAD+ => NADP+. ATP + NAD+ <=> ADP + NADP+ (R00104, EC 2.7.1.23). Catalysed by NAD+ kinase: GA004_16075.
* NAD+ <=> NADP+. NADPH + NAD+ <=> NADP+ + NADH (R00112, EC 1.6.1.1). Catalysed by NAD(P) transhydrogenase: sthA (GA004_00975).
* NAD+ <=> NADP+. NADPH + NAD+ + H+ <=> NADP+ + NADH + H+ (R13176, EC 7.1.1.1). Catalysed by proton-translocating NAD(P)+ transhydrogenase subunit alpha: GA004_02365, GA004_02370; proton-translocating NAD(P)+ transhydrogenase subunit beta: GA004_02375.
* Nicotinamide D-ribonucleotide => Nicotinamide-beta-riboside. Nicotinamide D-ribonucleotide + H2O <=> Nicotinamide-beta-riboside + Orthophosphate (R02323, EC 3.1.3.5). Catalysed by 5'/3'-nucleotidase: surE.
* Nicotinamide-beta-riboside <=> Nicotinamide. Nicotinamide-beta-riboside + Orthophosphate <=> Nicotinamide + alpha-D-Ribose 1-phosphate (R02294, EC 2.4.2.1). Catalysed by purine-nucleoside phosphorylase: GA004_13660.

Modules complete in this genome:
* NAD biosynthesis, aspartate => quinolinate => NAD (M00115)
